Cysteine and methionine metabolism - Tunicatimonas pelagia
KEGG pathway tpel00270
Organism: Tunicatimonas pelagia (Prokaryotes > Bacteria > Bacteroidota > Tunicatimonas)
Genes are placed on KEGG's reference pathway by orthology. The organism may not use every step.
Class: Metabolism > Amino acid metabolism

Cysteine and methionine are sulfur-containing amino acids. Cysteine is synthesized from serine through different pathways in different organism groups. In bacteria and plants, cysteine is converted from serine (via acetylserine) by transfer of hydrogen sulfide. In animals, methionine-derived homocysteine is used as sulfur source and its condensation product with serine (cystathionine) is converted to cysteine. Cysteine is metabolized to pyruvate in multiple routes. Methionine is an essential amino acid, which animals cannot synthesize. In bacteria and plants, methionine is synthesized from aspartate. S-Adenosylmethionine (SAM), synthesized from methionine and ATP, is a methyl group donor in many important transfer reactions including DNA methylation for regulation of gene expression. SAM may also be used to regenerate methionine in the methionine salvage pathway.

## Methionine degradation (module M00035, complete in this genome)
Step 1: L-Methionine => S-Adenosyl-L-methionine. Orthophosphate + Diphosphate + S-Adenosyl-L-methionine <=> ATP + L-Methionine + H2O (R00177, EC 2.5.1.6). Catalysed by S-adenosylmethionine synthetase: metK (P0M28_06195).
Step 2: S-Adenosyl-L-methionine => S-Adenosyl-L-homocysteine. S-Adenosyl-L-methionine + DNA cytosine <=> S-Adenosyl-L-homocysteine + 5-Methylcytosine in DNA (R04858, EC 2.1.1.37). Catalysed by DNA (cytosine-5)-methyltransferase 1: P0M28_03150, dcm (P0M28_09210), P0M28_16150.
Step 3: S-Adenosyl-L-homocysteine => L-Homocysteine. S-Adenosyl-L-homocysteine + H2O <=> Adenosine + L-Homocysteine (R00192, EC 3.13.2.1). Catalysed by adenosylhomocysteinase: ahcY (P0M28_23125).
Step 4: L-Serine + L-Homocysteine => L-Cystathionine. L-Serine + L-Homocysteine <=> L-Cystathionine + H2O (R01290, EC 4.2.1.22). Catalysed by cystathionine beta-synthase: P0M28_22405.

## Methionine biosynthesis, aspartate => homoserine => methionine (module M00017, partly present)
Step 1: L-Aspartate => 4-Phospho-L-aspartate. ATP + L-Aspartate <=> ADP + 4-Phospho-L-aspartate (R00480, EC 2.7.2.4). Catalysed by aspartate kinase: P0M28_24270; bifunctional aspartokinase / homoserine dehydrogenase 1: thrA (P0M28_13710).
Step 2: 4-Phospho-L-aspartate => L-Aspartate 4-semialdehyde. L-Aspartate 4-semialdehyde + Orthophosphate + NADP+ <=> 4-Phospho-L-aspartate + NADPH + H+ (R02291, EC 1.2.1.11). Catalysed by aspartate-semialdehyde dehydrogenase: P0M28_20500.
Step 3: L-Aspartate 4-semialdehyde <=> L-Homoserine. L-Homoserine + NAD+ <=> L-Aspartate 4-semialdehyde + NADH + H+ (R01773, EC 1.1.1.3). Catalysed by bifunctional aspartokinase / homoserine dehydrogenase 1: thrA. Alternatively: L-Homoserine + NADP+ <=> L-Aspartate 4-semialdehyde + NADPH + H+ (R01775, EC 1.1.1.3). Catalysed by bifunctional aspartokinase / homoserine dehydrogenase 1: thrA.
Step 4: L-Homoserine <=> O-Succinyl-L-homoserine. Succinyl-CoA + L-Homoserine <=> CoA + O-Succinyl-L-homoserine (R01777, EC 2.3.1.46). Catalysed by homoserine O-acetyltransferase/O-succinyltransferase: metX (P0M28_27150).
Step 5: O-Succinyl-L-homoserine => L-Cystathionine. Reaction R03260. No gene is listed for this step.
Step 6: From the product of step 3: L-Homoserine => O-Phospho-L-homoserine. ATP + L-Homoserine <=> ADP + O-Phospho-L-homoserine (R01771, EC 2.7.1.39). Catalysed by homoserine kinase: P0M28_14965.
Step 7: O-Phospho-L-homoserine => L-Cystathionine. Reaction R13363. No gene is listed for this step.
Step 8: L-Cystathionine => L-Homocysteine. L-Cystathionine + H2O <=> L-Homocysteine + Ammonia + Pyruvate (R01286, EC 4.4.1.13). Catalysed by cysteine-S-conjugate beta-lyase: P0M28_15565.
Step 9: L-Homocysteine => L-Methionine. 5-Methyltetrahydrofolate + L-Homocysteine <=> Tetrahydrofolate + L-Methionine (R00946, EC 2.1.1.13). Catalysed by 5-methyltetrahydrofolate--homocysteine methyltransferase: metH (P0M28_08970). Alternatively: 5-Methyltetrahydropteroyltri-L-glutamate + L-Homocysteine <=> Tetrahydropteroyltri-L-glutamate + L-Methionine (R04405, EC 2.1.1.14). Catalysed by 5-methyltetrahydropteroyltriglutamate--homocysteine methyltransferase: metE (P0M28_22925).

## Further reactions
S-Adenosylmethioninamine => 5'-Methylthioadenosine. S-Adenosylmethioninamine + Putrescine <=> 5'-Methylthioadenosine + Spermidine (R01920, EC 2.5.1.16). Catalysed by spermidine synthase: P0M28_15705.
5-Methylthio-D-ribose => S-Methyl-5-thio-D-ribose 1-phosphate. ATP + 5-Methylthio-D-ribose <=> ADP + S-Methyl-5-thio-D-ribose 1-phosphate (R04143, EC 2.7.1.100). Catalysed by 5-methylthioribose kinase: P0M28_21280.
L-Cystathionine <=> L-Cysteine. L-Cystathionine + H2O <=> L-Cysteine + Ammonia + 2-Oxobutanoate (R01001, EC 4.4.1.1). Catalysed by cystathionine gamma-lyase / homocysteine desulfhydrase: P0M28_21480.
L-Serine <=> O-Acetyl-L-serine. L-Serine + Acetyl-CoA <=> O-Acetyl-L-serine + CoA (R00586, EC 2.3.1.30). Catalysed by serine O-acetyltransferase: P0M28_09690.
Methanethiol => L-Methionine. O-Acetyl-L-homoserine + Methanethiol <=> L-Methionine + Acetate (R00651, EC 2.5.1.49). Catalysed by O-acetylhomoserine (thiol)-lyase: P0M28_27145.
L-Homoserine => O-Acetyl-L-homoserine. Acetyl-CoA + L-Homoserine <=> CoA + O-Acetyl-L-homoserine (R01776, EC 2.3.1.31). Catalysed by homoserine O-acetyltransferase/O-succinyltransferase: metX.
O-Acetyl-L-homoserine => L-Homocysteine. O-Acetyl-L-homoserine + Hydrogen sulfide <=> L-Homocysteine + Acetate (R01287, EC 2.5.1.49). Catalysed by O-acetylhomoserine (thiol)-lyase: P0M28_27145.
O-Acetyl-L-homoserine => L-Homocysteine. O-Acetyl-L-homoserine + Thiosulfate + Thioredoxin + H+ <=> L-Homocysteine + Sulfite + Thioredoxin disulfide + Acetate (R02026). Catalysed by O-acetylhomoserine (thiol)-lyase: P0M28_27145.
2-Oxobutanoate <=> (S)-2-Aminobutanoate. (S)-2-Aminobutanoate + 2-Oxoglutarate <=> 2-Oxobutanoate + L-Glutamate (R10991, EC 2.6.1.42). Catalysed by branched-chain amino acid aminotransferase: P0M28_03235, P0M28_14750.
O-Succinyl-L-homoserine => L-Homocysteine. O-Succinyl-L-homoserine + Hydrogen sulfide <=> L-Homocysteine + Succinate (R01288, EC 2.5.1.-). Catalysed by O-succinylhomoserine sulfhydrylase: P0M28_05135.
L-Cysteine <=> Pyruvate. L-Cysteine + H2O <=> Hydrogen sulfide + Pyruvate + Ammonia (R00782, EC 4.4.1.1, 4.4.1.13). Catalysed by cysteine-S-conjugate beta-lyase: P0M28_15565; cystathionine gamma-lyase / homocysteine desulfhydrase: P0M28_21480.
3-Sulfino-L-alanine => 3-Sulfinylpyruvate. 3-Sulfino-L-alanine + 2-Oxoglutarate <=> 3-Sulfinylpyruvate + L-Glutamate (R02619, EC 2.6.1.1). Catalysed by aspartate aminotransferase: P0M28_09980.
L-Cysteine <=> Mercaptopyruvate. L-Cysteine + 2-Oxoglutarate <=> Mercaptopyruvate + Glutamate (R00896, EC 2.6.1.1). Catalysed by aspartate aminotransferase: P0M28_09980.
L-Cysteate <=> 3-Sulfopyruvate. L-Cysteate + 2-Oxoglutarate <=> 3-Sulfopyruvate + L-Glutamate (R02433, EC 2.6.1.1). Catalysed by aspartate aminotransferase: P0M28_09980.
L-Cystine => Thiocysteine. L-Cystine + H2O <=> Pyruvate + Ammonia + Thiocysteine (R02408, EC 4.4.1.1, 4.4.1.13). Catalysed by cysteine-S-conjugate beta-lyase: P0M28_15565; cystathionine gamma-lyase / homocysteine desulfhydrase: P0M28_21480.
L-Serine => Dehydroalanine. L-Serine <=> Dehydroalanine + H2O (R00590, EC 4.3.1.17). Catalysed by L-serine dehydratase: P0M28_29890.
3-Phosphonooxypyruvate <=> 3-Phospho-D-glycerate. 3-Phospho-D-glycerate + NAD+ <=> 3-Phosphonooxypyruvate + NADH + H+ (R01513, EC 1.1.1.95). Catalysed by D-3-phosphoglycerate dehydrogenase / 2-oxoglutarate reductase: P0M28_05775, serA (P0M28_18300).
O-Acetyl-L-serine => S-Sulfo-L-cysteine. O-Acetyl-L-serine + Thiosulfate <=> S-Sulfo-L-cysteine + Acetate (R03132, EC 2.5.1.144). Catalysed by S-sulfo-L-cysteine synthase (O-acetyl-L-serine-dependent): cysM (P0M28_09695).
L-Methionine S-oxide => L-Methionine. L-Methionine + Thioredoxin disulfide + H2O <=> L-Methionine S-oxide + Thioredoxin (R02025, EC 1.8.4.14). Catalysed by L-methionine (R)-S-oxide reductase: P0M28_04910, P0M28_29360.
(2R)-3-Sulfolactate <=> 3-Sulfopyruvate. (2R)-3-Sulfolactate + NAD+ <=> 3-Sulfopyruvate + NADH + H+ (R07136, EC 1.1.1.37). Catalysed by malate dehydrogenase: mdh (P0M28_25050).

## Compounds on the reference map, across all species
S-Adenosyl-L-methionine; S-Adenosyl-L-homocysteine; Pyruvate; L-Alanine; L-Aspartate; Glutathione; Sulfate; L-Serine; L-Methionine; Sulfite; L-Cysteine; 2-Oxobutanoate; L-Homocysteine; 5'-Methylthioadenosine; 3-Phospho-D-glycerate; L-Homoserine; Hydrogen sulfide; Methanethiol; L-Aspartate 4-semialdehyde; L-Cystine; L-Cysteate; 3-Sulfino-L-alanine; D-Cysteine; Mercaptopyruvate; O-Acetyl-L-serine; O-Phospho-L-serine; O-Acetyl-L-homoserine; O-Phospho-L-homoserine; O-Succinyl-L-homoserine; S-Adenosylmethioninamine; 4-Methylthio-2-oxobutanoic acid; 1-Aminocyclopropane-1-carboxylate; L-Homocystine; Thiocysteine; Dehydroalanine; L-Cystathionine; (S)-2-Aminobutanoate; L-Methionine S-oxide; 4-Phospho-L-aspartate; 5-Methylthio-D-ribose; N-Formylmethionine; 3-Phosphonooxypyruvate; S-Inosyl-L-homocysteine; S-Ribosyl-L-homocysteine; S-Methyl-5-thio-D-ribose 1-phosphate; S-Methyl-5-thio-D-ribulose 1-phosphate; Nicotianamine; Aminoacyl-L-methionine; S-Glutathionyl-L-cysteine; 3-Sulfinylpyruvate; 3-Sulfopyruvate; 3-Mercaptolactate; S-Sulfo-L-cysteine; Ethylene; 3-(Methylthio)propanoate; Sulfur dioxide; 1-Deoxy-D-xylulose 5-phosphate; HSO3-; (S)-3-Sulfolactate; (2R)-3-Sulfolactate; 1,2-Dihydroxy-5-(methylthio)pent-1-en-3-one; 2,3-Diketo-5-methylthiopentyl-1-phosphate; 2-Hydroxy-3-keto-5-methylthiopentenyl-1-phosphate; N-Acyl-L-homoserine lactone; 5'-S-Methyl-5'-thioinosine; gamma-L-Glutamyl-L-2-aminobutyrate; Ophthalmate; S-Methyl-1-thio-D-xylulose 5-phosphate

## Modules complete in this genome
Methionine degradation (M00035)

## Related pathways
Glycolysis / Gluconeogenesis; Alanine, aspartate and glutamate metabolism; Glycine, serine and threonine metabolism; Valine, leucine and isoleucine biosynthesis; Taurine and hypotaurine metabolism; Glutathione metabolism; Pyruvate metabolism; Propanoate metabolism; Pantothenate and CoA biosynthesis; Terpenoid backbone biosynthesis; Sulfur metabolism
